# Carbon fixation in photosynthetic organisms - Helianthus annuus (common sunflower)
KEGG pathway han00710
Organism: Helianthus annuus (common sunflower) (Eukaryotes > Plants > Eudicots > Daisy family)
The steps and any description are KEGG's general ones. This genome's genes are matched to them by orthology.
Class: Metabolism > Energy metabolism

## Reductive pentose phosphate cycle (Calvin cycle) (module M00165, complete in this genome)
Step 1: CO2 + D-Ribulose 1,5-bisphosphate => 3-Phospho-D-glycerate. D-Ribulose 1,5-bisphosphate + CO2 + H2O <=> 2 3-Phospho-D-glycerate (R00024, EC 4.1.1.39). Catalysed by ribulose-bisphosphate carboxylase large chain: 118484081, rbcL (4055709); ribulose-bisphosphate carboxylase small chain: 110886145, 110889424, 110889449, 110889450, 110889451, 110889801, 110917772, 110917781, 110917782, 110922518.
Step 2: 3-Phospho-D-glycerate => 3-Phospho-D-glyceroyl phosphate. ATP + 3-Phospho-D-glycerate <=> ADP + 3-Phospho-D-glyceroyl phosphate (R01512, EC 2.7.2.3). Catalysed by phosphoglycerate kinase: 110890162, 110899036, 110925405, 110942177.
Step 3: 3-Phospho-D-glyceroyl phosphate => D-Glyceraldehyde 3-phosphate. D-Glyceraldehyde 3-phosphate + Orthophosphate + NAD+ <=> 3-Phospho-D-glyceroyl phosphate + NADH + H+ (R01061, EC 1.2.1.12). Catalysed by glyceraldehyde 3-phosphate dehydrogenase (phosphorylating): 110871569, 110879883, 110880540, 110885235, 110890166, 110890167, 110895113, 110911242, 110912236, 110914950, 110921707. Alternatively: D-Glyceraldehyde 3-phosphate + Orthophosphate + NADP+ <=> 3-Phospho-D-glyceroyl phosphate + NADPH + H+ (R01063, EC 1.2.1.13). Catalysed by glyceraldehyde-3-phosphate dehydrogenase (NADP+) (phosphorylating): 110912668, 110920787, 110940865.
Step 4: D-Glyceraldehyde 3-phosphate <=> Glycerone phosphate (R01015, EC 5.3.1.1). Catalysed by triosephosphate isomerase (TIM): 110865976, 110870878, 110897469, 110908072, 110923331.
Step 5: D-Glyceraldehyde 3-phosphate + Glycerone phosphate => D-Fructose 1,6-bisphosphate. D-Fructose 1,6-bisphosphate <=> Glycerone phosphate + D-Glyceraldehyde 3-phosphate (R01068, EC 4.1.2.13). Catalysed by fructose-bisphosphate aldolase, class I: 110882734, 110898521, 110899468, 110908353, 110909022, 110912313, 110915139, 110915413, 110923455, 110925553, 118484311.
Step 6: D-Fructose 1,6-bisphosphate => D-Fructose 6-phosphate. D-Fructose 1,6-bisphosphate + H2O <=> D-Fructose 6-phosphate + Orthophosphate (R00762, EC 3.1.3.11). Catalysed by fructose-1,6-bisphosphatase I: 110865321, 110877649, 110883860, 110937926, 110942242, 110943969.
Step 7: D-Fructose 6-phosphate + D-Glyceraldehyde 3-phosphate <=> D-Erythrose 4-phosphate + D-Xylulose 5-phosphate (R01067, EC 2.2.1.1). Catalysed by transketolase: 110872818, 110915638.
Step 8: D-Erythrose 4-phosphate + Glycerone phosphate => Sedoheptulose 1,7-bisphosphate. Sedoheptulose 1,7-bisphosphate <=> Glycerone phosphate + D-Erythrose 4-phosphate (R01829, EC 4.1.2.13). Catalysed by fructose-bisphosphate aldolase, class I: 110882734, 110898521, 110899468, 110908353, 110909022, 110912313, 110915139, 110915413, 110923455, 110925553, 118484311.
Step 9: From the product of step 7: D-Erythrose 4-phosphate + D-Fructose 6-phosphate => Sedoheptulose 7-phosphate + D-Glyceraldehyde 3-phosphate. Sedoheptulose 7-phosphate + D-Glyceraldehyde 3-phosphate <=> D-Erythrose 4-phosphate + D-Fructose 6-phosphate (R08575, EC 2.2.1.2). Catalysed by transaldolase: 110865191, 110922417, 110930580.
Step 10: From the product of step 8: Sedoheptulose 1,7-bisphosphate => Sedoheptulose 7-phosphate. Sedoheptulose 1,7-bisphosphate + H2O <=> Sedoheptulose 7-phosphate + Orthophosphate (R01845, EC 3.1.3.37). Catalysed by sedoheptulose-bisphosphatase: 110868957, 110904916.
Step 11: Sedoheptulose 7-phosphate + D-Glyceraldehyde 3-phosphate <=> D-Ribose 5-phosphate + D-Xylulose 5-phosphate (R01641, EC 2.2.1.1). Catalysed by transketolase: 110872818, 110915638.
Step 12: D-Ribose 5-phosphate <=> D-Ribulose 5-phosphate (R01056, EC 5.3.1.6). Catalysed by ribose 5-phosphate isomerase A: 110871961, 110872908, 110890604, 110894631, 110911456, 110912362.
Step 13: From the product of step 11: D-Xylulose 5-phosphate => D-Ribulose 5-phosphate. D-Ribulose 5-phosphate <=> D-Xylulose 5-phosphate (R01529, EC 5.1.3.1). Catalysed by ribulose-phosphate 3-epimerase: 110873843, 110878428, 110885117, 110917722.
Step 14: D-Ribulose 5-phosphate => D-Ribulose 1,5-bisphosphate. ATP + D-Ribulose 5-phosphate <=> ADP + D-Ribulose 1,5-bisphosphate (R01523, EC 2.7.1.19). Catalysed by phosphoribulokinase: 110898706, 110923143, 110930115.

## C4-dicarboxylic acid cycle, NAD - malic enzyme type (module M00171, complete in this genome)
Step 1: Phosphoenolpyruvate => Oxaloacetate. Orthophosphate + Oxaloacetate <=> H2O + Phosphoenolpyruvate + CO2 (R00345, EC 4.1.1.31). Catalysed by phosphoenolpyruvate carboxylase: 110872125, 110885880, 110897458, 110909114, 110912914, 110921549, 110929879.
Step 2: Oxaloacetate <=> L-Aspartate. L-Aspartate + 2-Oxoglutarate <=> Oxaloacetate + L-Glutamate (R00355, EC 2.6.1.1). Catalysed by aspartate aminotransferase, cytoplasmic: 110873794, 110893793; aspartate aminotransferase, mitochondrial: 110882526, 110921076.
Step 3: L-Aspartate <=> Oxaloacetate. Reaction R00355 (110873794, 110893793, 110882526, 110921076), as in step 2 of module M00171.
Step 4: Oxaloacetate => (S)-Malate. (S)-Malate + NAD+ <=> Oxaloacetate + NADH + H+ (R00342, EC 1.1.1.37). Catalysed by malate dehydrogenase: 110900006, 110916505, 110930874, 110940320; malate dehydrogenase: 110879703, 110885871, 110895209, 110895498, 110909316, 110918197.
Step 5: (S)-Malate => Pyruvate. (S)-Malate + NAD+ <=> Pyruvate + CO2 + NADH + H+ (R00214, EC 1.1.1.39). Catalysed by malate dehydrogenase (decarboxylating): 110864621, 110873556, 110931063, 110937673.
Step 6: Pyruvate <=> L-Alanine. L-Alanine + 2-Oxoglutarate <=> Pyruvate + L-Glutamate (R00258, EC 2.6.1.2). Catalysed by alanine transaminase: 110880305, 110886444, 110894161; glutamate--glyoxylate aminotransferase: 110871636.
Step 7: L-Alanine <=> Pyruvate. Reaction R00258 (110880305, 110886444, 110894161, 110871636), as in step 6 of module M00171.
Step 8: Pyruvate => Phosphoenolpyruvate. ATP + Pyruvate + Orthophosphate <=> AMP + Phosphoenolpyruvate + Diphosphate (R00206, EC 2.7.9.1). Catalysed by pyruvate, orthophosphate dikinase: 110930000.

## C4-dicarboxylic acid cycle, NADP - malic enzyme type (module M00172, complete in this genome)
Step 1: Phosphoenolpyruvate => Oxaloacetate. Reaction R00345 (110872125, 110885880, 110897458, 110909114, 110912914, 110921549, 110929879), as in step 1 of module M00171.
Step 2: Oxaloacetate => (S)-Malate. (S)-Malate + NADP+ <=> Oxaloacetate + NADPH + H+ (R00343, EC 1.1.1.82). Catalysed by malate dehydrogenase (NADP+): 110872415, 110894838.
Step 3: (S)-Malate <=> Pyruvate + CO2. (S)-Malate + NADP+ <=> Pyruvate + CO2 + NADPH + H+ (R00216, EC 1.1.1.40). Catalysed by malate dehydrogenase (oxaloacetate-decarboxylating)(NADP+): 110873671, 110880155, 110893994, 110898486, 110909141, 110917148, 110935576.
Step 4: Pyruvate => Phosphoenolpyruvate. Reaction R00206 (110930000), as in step 8 of module M00171.

## Further reactions
* Oxaloacetate => Phosphoenolpyruvate. ATP + Oxaloacetate <=> ADP + Phosphoenolpyruvate + CO2 (R00341, EC 4.1.1.49). Catalysed by phosphoenolpyruvate carboxykinase (ATP): 110903765, 110942445.

## Modules complete in this genome
* C4-dicarboxylic acid cycle, phosphoenolpyruvate carboxykinase type (M00170)
* C4-dicarboxylic acid cycle, NAD - malic enzyme type (M00171)
* C4-dicarboxylic acid cycle, NADP - malic enzyme type (M00172)
* CAM (Crassulacean acid metabolism), dark (M00168)
* Reductive pentose phosphate cycle (Calvin cycle) (M00165)
* CAM (Crassulacean acid metabolism), light (M00169)
